Clusters of the STRING functional association network
Organism: Brenneria goodwinii

Uroporphyrinogen decarboxylase activity, and Coproporphyrinogen oxidase activity: hemF, hemE, CPR15371.1, CPR18658.1, CPR19608.1
Cysteine and methionine metabolism, and Sulfur metabolism: CPR14193.1, cysM, CPR14220.1, CPR14221.1, serB, CPR14631.1, CPR14750.1, CPR15047.1, CPR15312.1, CysE, metE, CPR16071.1, glpE, luxS, CPR16347.1, metAS, metK, CPR17161.1, cysQ, cysJ, cysI, cysH, cysD, cysN, cysC, luxS-2, mtnN, CPR17749.1, CPR17751.1, CPR17752.1, cysA, SseA, CPR18021.1, CPR18023.1, dsdA, CPR18148.1, CPR18513.1, CPR18515.1, CPR19156.1, CPR19287.1, metXA, CPR19543.1, CPR19598.1, CPR20225.1, CPR20385.1, CPR20436.1, CPR20519.1, CPR21162.1
Cysteine and methionine metabolism: CPR14193.1, serB, CPR14631.1, CPR14750.1, CPR15047.1, CPR15312.1, CysE, metE, CPR16071.1, luxS, CPR16347.1, metAS, metK, CPR17161.1, luxS-2, mtnN, dsdA, CPR18148.1, CPR18513.1, CPR18515.1, CPR19156.1, metXA, CPR19598.1, CPR20385.1, CPR20519.1
Cysteine and methionine metabolism: CPR14193.1, CPR14750.1, CPR15312.1, CysE, metE, CPR16071.1, luxS, CPR16347.1, metK, CPR17161.1, luxS-2, mtnN, CPR18513.1, CPR18515.1, CPR19156.1, CPR19598.1, CPR20519.1
Selenocompound metabolism, and Cysteine biosynthetic process from serine: CPR14193.1, CPR14750.1, CPR15312.1, CysE, CPR16071.1, luxS, CPR18513.1, CPR18515.1, CPR19156.1, CPR19598.1
Cystathionine beta-lyase activity, and Cysteine synthase activity: CPR14750.1, CPR16071.1, CPR18513.1, CPR18515.1, CPR19598.1
Mixed, incl. Aspartate/other aminotransferase, and Cobalamin-independent methionine synthase MetE, C-terminal/archaeal: metE, CPR16347.1, metK, CPR17161.1, CPR20519.1
Mixed, incl. Serine dehydratase beta chain, and O-succinyltransferase activity: serB, CPR14631.1, CPR15047.1, metAS, dsdA, CPR18148.1, metXA, CPR20385.1
Sulfur metabolism, and TusA-like domain: cysM, CPR14220.1, CPR14221.1, glpE, cysQ, cysJ, cysI, cysH, cysD, cysN, cysC, CPR17749.1, CPR17751.1, CPR17752.1, cysA, SseA, CPR18021.1, CPR18023.1, CPR20225.1, CPR20436.1, CPR21162.1
Sulfur metabolism: glpE, cysQ, cysJ, cysI, cysH, cysD, cysN, cysC, CPR17749.1, CPR17751.1, CPR17752.1, cysA, SseA, CPR20225.1, CPR21162.1
Sulfate transport, and Sulfate adenylyltransferase complex (ATP): cysQ, cysD, cysN, cysC, CPR17749.1, CPR17751.1, CPR17752.1, cysA
FAD binding domain, and Thiosulfate sulfurtransferase activity: cysJ, cysI, cysH, SseA, CPR20225.1, CPR21162.1
Methionine transmembrane transporter activity, and NlpA lipoprotein: CPR16342.1, metN, CPR16345.1, metQ, CPR17476.1, metN-2, CPR18517.1, CPR18518.1, CPR18520.1, CPR18522.1, CPR18523.1, CPR19991.1, CPR20939.1, metN-3, CPR20942.1, CPR21634.1
Methionine transmembrane transporter activity, and NlpA lipoprotein: CPR16342.1, metN, CPR16345.1, metQ, CPR17476.1, metN-2, CPR19991.1, CPR20939.1, metN-3, CPR20942.1, CPR21634.1
Methionine transmembrane transporter activity, and NlpA lipoprotein: CPR16342.1, metN, CPR16345.1, metQ, CPR17476.1, metN-2
Polyamine metabolic process, and Amino acid salvage: CPR13660.1, CPR13661.1, CPR13799.1, CPR14076.1, aguA, CPR15091.1, CPR15093.1, CPR16225.1, CPR17550.1, mtnB, mtnC, mtnD, mtnA, mtnK, speD, speE, patA
Polyamine metabolic process: CPR13799.1, CPR14076.1, aguA, CPR15091.1, CPR16225.1, patA
Amino acid salvage: mtnB, mtnC, mtnD, mtnA, mtnK
Mixed, incl. Protein refolding, and Pyridine nucleotide-disulphide oxidoreductase: CPR16441.1, CPR16443.1, CPR16748.1, CPR16750.1, CPR16751.1, CPR16753.1, CPR16754.1, CPR16910.1, lspA, CPR16917.1, CPR19387.1, CPR20459.1, CPR20461.1
Protein refolding, and Aspartic-type peptidase activity: CPR16441.1, CPR16443.1, CPR16910.1, lspA, CPR16917.1
Mixed, incl. FAD dependent oxidoreductase, and EamA-like transporter family: CPR16748.1, CPR16750.1, CPR16751.1, CPR16753.1, CPR16754.1
Mixed, incl. tRNA-dihydrouridine synthase, and PP-loop family: CPR14917.1, fis, CPR14921.1, CPR17178.1, dusA, CPR17182.1, CPR19148.1, CPR19150.1, dusC, CPR19158.1, ttcA, CPR19910.1, CPR19911.1
Mixed, incl. tRNA-dihydrouridine synthase, and Response to virus: CPR14917.1, fis, CPR14921.1, CPR17178.1, dusA, CPR17182.1
ATP synthesis: atpB, atpE, atpF, atpH, atpA, atpG, atpD, atpC
Mostly uncharacterized, incl. DUF883 N-terminal domain, and Virulence-related outer membrane protein: CPR13693.1, CPR13885.1, CPR13886.1, CPR13906.1, CPR14507.1, CPR14508.1, CPR14509.1, CPR15085.1, CPR15111.1, CpxP, CPR15224.1, CPR15325.1, damX, CPR16579.1, secM, CPR17626.1, CPR17891.1, psiE, CPR18424.1, OmpX, CPR19751.1, CPR20087.1, CPR20106.1, tus, CPR20261.1, CPR20275.1, CPR20668.1, CPR20952.1, CPR21008.1, CPR21141.1
Mostly uncharacterized, incl. DUF883 N-terminal domain, and Virulence-related outer membrane protein: CPR13693.1, CPR13885.1, CPR13886.1, CPR14507.1, CPR14508.1, CPR14509.1, CPR15085.1, CPR15111.1, CpxP, CPR15224.1, CPR15325.1, damX, CPR16579.1, secM, CPR17891.1, CPR18424.1, OmpX, CPR19751.1, CPR20087.1, CPR20106.1, tus, CPR20261.1, CPR20668.1, CPR21008.1, CPR21141.1
Mixed, incl. Virulence-related outer membrane protein, and Single-species biofilm formation: CPR13693.1, CPR13885.1, CPR13886.1, CPR15085.1, CPR15111.1, CpxP, CPR15224.1, CPR15325.1, damX, CPR16579.1, secM, CPR17891.1, OmpX, CPR20087.1, CPR20106.1, tus, CPR20261.1, CPR20668.1, CPR21008.1, CPR21141.1
Mostly uncharacterized, incl. Response to cadmium ion, and LTXXQ motif family protein: CPR13693.1, CpxP, CPR15224.1, CPR15325.1, CPR16579.1, secM, CPR20087.1, CPR20106.1, tus, CPR21008.1, CPR21141.1
Mixed, incl. LTXXQ motif family protein, and Diguanylate cyclase activity: CPR13693.1, CpxP, CPR15224.1, CPR21008.1, CPR21141.1
Mixed, incl. HHA superfamily, and Virulence-related outer membrane protein: CPR13885.1, CPR13886.1, CPR15085.1, CPR17891.1, OmpX, CPR20261.1, CPR20668.1
DUF883 N-terminal domain, and MarR-type HTH domain: CPR14507.1, CPR14508.1, CPR14509.1, CPR18424.1, CPR19751.1
Mixed, incl. Lipopolysaccharide biosynthesis, and Lipoprotein: CPR14061.1, CPR14222.1, CPR14882.1, CPR15116.1, CPR15210.1, CPR15336.1, CPR15671.1, CPR15672.1, CPR15798.1, pagP, CPR16368.1, trpR, CPR17129.1, CPR17662.1, CPR17690.1, CPR19275.1, CPR20151.1, CPR20153.1, CPR20337.1, CPR20381.1, CPR20415.1, CPR20742.1, lpxT
Mostly uncharacterized, incl. AsmA-like, C-terminal, and WD40-like beta propeller: CPR14061.1, CPR14222.1, CPR14882.1, CPR15116.1, CPR15210.1, CPR15671.1, CPR15672.1, CPR16368.1, trpR, CPR17129.1, CPR17690.1, CPR20151.1, CPR20153.1, CPR20381.1, CPR20415.1, CPR20742.1
Mostly uncharacterized, incl. WD40-like beta propeller, and PulS/OutS-like superfamily: CPR14061.1, CPR14222.1, CPR15210.1, CPR15671.1, CPR15672.1, CPR17690.1, CPR20151.1, CPR20153.1, CPR20381.1, CPR20415.1, CPR20742.1
Mixed, incl. PulS/OutS-like superfamily, and Single-species biofilm formation: CPR14061.1, CPR14222.1, CPR17690.1, CPR20381.1, CPR20415.1, CPR20742.1
Mostly uncharacterized, incl. UPF0234-like, C-terminal, and Von Willebrand factor, type A: CPR14019.1, CPR15035.1, CPR15384.1, CPR15408.1, viaA, CPR17320.1, CPR17348.1, FrsA, crl, CPR18292.1, CPR18387.1, CPR19385.1, CPR20214.1, CPR20723.1, zapC
Transcription termination, and RNA polymerase: nusA, greA, rpoD, rpoC, rpoB, nusG, rpoZ, rho, CPR16418.1, dksA
Mixed, incl. Uncharacterised protein family (UPF0227), and Cellular response to phosphate starvation: CPR17348.1, FrsA, crl, CPR19385.1, CPR20214.1, zapC
Mixed, incl. UPF0234-like, C-terminal, and Septum digestion after cytokinesis: CPR15035.1, CPR15384.1, CPR17320.1, CPR18292.1, CPR18387.1, CPR20723.1
RNA polymerase, and Crp-type HTH domain: rpoD, rpoC, rpoB, rpoZ, CPR16418.1
